AGORA2 Parabacteroides distasonis ERR1022415: Urea cycle
Organism: Parabacteroides distasonis ERR1022415
8 reactions and 4 genes.
Reactions are grouped by the subsystem they have in other AGORA2 strains.

1. N-acetylglutamate synthase, EC 2.3.1.1
   Acetyl-CoA + L-glutamate => N-acetyl-L-glutamate(2-) + Coenzyme A + proton  (cytoplasm)

2. Acetylornithine deacetylase, reversible, EC 3.5.1.14, 3.5.1.16
   N(2)-acetyl-L-ornithine + Water <=> Acetate + Ornithine  (cytoplasm)
   Genes: ERR1022415.contigs.RAST.CDS.1111

3. ornithine carbamoyltransferase, EC 2.1.3.3
   Carbamoyl phosphate + Ornithine <=> L-citrulline + proton + hydrogenphosphate  (cytoplasm)

4. Ornithine Decarboxylase, EC 4.1.1.17
   proton + Ornithine => Carbon dioxide + Putrescine  (cytoplasm)

5. Spermidine Synthase, EC 2.5.1.16
   S-Adenosylmethioninamine + Putrescine => 5-Methylthioadenosine + proton + Spermidine  (cytoplasm)

6. N-acetyl-g-glutamyl-phosphate reductase, EC 1.2.1.38
   2-acetamido-5-oxopentanoate + Nicotinamide adenine dinucleotide phosphate + hydrogenphosphate <=> N-acetyl-L-gamma-glutamyl phosphate(3-) + proton + Nicotinamide adenine dinucleotide phosphate - reduced  (cytoplasm)
   Genes: ERR1022415.contigs.RAST.CDS.3054

7. Arginase, EC 3.5.3.1
   L-arginine + Water => Ornithine + Urea  (cytoplasm)
   Genes: ERR1022415.contigs.RAST.CDS.4702 or ERR1022415.contigs.RAST.CDS.2489

8. L-Glutamate 5-Semialdehyde Dehydratase (Spontaneous)
   L-Glutamate 5-semialdehyde => 1-Pyrroline-5-carboxylate + Water + proton  (cytoplasm)

Genes: ERR1022415.contigs.RAST.CDS.1111, ERR1022415.contigs.RAST.CDS.3054, ERR1022415.contigs.RAST.CDS.4702, ERR1022415.contigs.RAST.CDS.2489